Peptidoglycan biosynthesis in Desulfobacula toluolica Tol2

Class: Cell wall biogenesis. Proteins placed by automatic annotation (unreviewed entries).

Member: D-alanine--D-alanine ligase (EC 6.3.2.4). Genes: ddl (TOL2_C09910, K0NDZ0)
  2 D-alanine + ATP = D-alanyl-D-alanine + ADP + phosphate + H(+) [RHEA:11224]
Member: UDP-N-acetylmuramate dehydrogenase (EC 1.3.1.98). Genes: murB (TOL2_C12080, K0NEB6)
  UDP-N-acetyl-alpha-D-muramate + NADP(+) = UDP-N-acetyl-3-O-(1-carboxyvinyl)-alpha-D-glucosamine + NADPH + H(+) [RHEA:12248]
Member: glutamate racemase (EC 5.1.1.3). Genes: murI (TOL2_C40010, K0NKR8)
  L-glutamate = D-glutamate [RHEA:12813]
Member: UDP-N-acetylmuramoyl-L-alanine--D-glutamate ligase (EC 6.3.2.9). Genes: murD (TOL2_C12120, K0NEM8)
  UDP-N-acetyl-alpha-D-muramoyl-L-alanine + D-glutamate + ATP = UDP-N-acetyl-alpha-D-muramoyl-L-alanyl-D-glutamate + ADP + phosphate + H(+) [RHEA:16429]
Member: UDP-N-acetylglucosamine 1-carboxyvinyltransferase (EC 2.5.1.7). Genes: murA (TOL2_C24300, K0NH79)
  phosphoenolpyruvate + UDP-N-acetyl-alpha-D-glucosamine = UDP-N-acetyl-3-O-(1-carboxyvinyl)-alpha-D-glucosamine + phosphate [RHEA:18681]
Member: UDP-N-acetylmuramate--L-alanine ligase (EC 6.3.2.8). Genes: mpl (TOL2_C18870, K0NJL1), murC (TOL2_C12090, K0NKV9)
  UDP-N-acetyl-alpha-D-muramate + L-alanine + ATP = UDP-N-acetyl-alpha-D-muramoyl-L-alanine + ADP + phosphate + H(+) [RHEA:23372]
Member: UDP-N-acetylmuramoyl-L-alanyl-D-glutamate--2,6-diaminopimelate ligase (EC 6.3.2.13); UDP-N-acetylmuramoyl-tripeptide--D-alanyl-D-alanine ligase (EC 6.3.2.10). Genes: murEF (TOL2_C12140, K0NKW5)
  UDP-N-acetyl-alpha-D-muramoyl-L-alanyl-D-glutamate + meso-2,6-diaminopimelate + ATP = UDP-N-acetyl-alpha-D-muramoyl-L-alanyl-gamma-D-glutamyl-meso-2,6-diaminopimelate + ADP + phosphate + H(+) [RHEA:23676]
  D-alanyl-D-alanine + UDP-N-acetyl-alpha-D-muramoyl-L-alanyl-gamma-D-glutamyl-meso-2,6-diaminopimelate + ATP = UDP-N-acetyl-alpha-D-muramoyl-L-alanyl-gamma-D-glutamyl-meso-2,6-diaminopimeloyl-D-alanyl-D-alanine + ADP + phosphate + H(+) [RHEA:28374]
Member: peptidoglycan glycosyltransferase (EC 2.4.99.28). Genes: pbpA2 (TOL2_C08710, K0N4N0), pbpA (TOL2_C05730, K0NCX7), mrdB (TOL2_C19650, K0NG48), pbpA4 (TOL2_C34990, K0NJJ2), pbpC (TOL2_C25120, K0NL45), pbpB (TOL2_C39360, K0NSW8)
  [GlcNAc-(1->4)-Mur2Ac(oyl-L-Ala-gamma-D-Glu-L-Lys-D-Ala-D-Ala)](n)-di-trans,octa-cis-undecaprenyl diphosphate + beta-D-GlcNAc-(1->4)-Mur2Ac(oyl-L-Ala-gamma-D-Glu-L-Lys-D-Ala-D-Ala)-di-trans,octa-cis-undecaprenyl diphosphate = [GlcNAc-(1->4)-Mur2Ac(oyl-L-Ala-gamma-D-Glu-L-Lys-D-Ala-D-Ala)](n+1)-di-trans,octa-cis-undecaprenyl diphosphate + di-trans,octa-cis-undecaprenyl diphosphate + H(+) [RHEA:23708]
Member: phospho-N-acetylmuramoyl-pentapeptide-transferase (EC 2.7.8.13). Genes: mraY (TOL2_C12130, K0NEC0)
  UDP-N-acetyl-alpha-D-muramoyl-L-alanyl-gamma-D-glutamyl-meso-2,6-diaminopimeloyl-D-alanyl-D-alanine + di-trans,octa-cis-undecaprenyl phosphate = di-trans,octa-cis-undecaprenyl diphospho-N-acetyl-alpha-D-muramoyl-L-alanyl-D-glutamyl-meso-2,6-diaminopimeloyl-D-alanyl-D-alanine + UMP [RHEA:28386]
Member: undecaprenyldiphospho-muramoylpentapeptide beta-N-acetylglucosaminyltransferase (EC 2.4.1.227). Genes: murG (TOL2_C12100, K0NHQ7)
  di-trans,octa-cis-undecaprenyl diphospho-N-acetyl-alpha-D-muramoyl-L-alanyl-D-glutamyl-meso-2,6-diaminopimeloyl-D-alanyl-D-alanine + UDP-N-acetyl-alpha-D-glucosamine = di-trans,octa-cis-undecaprenyl diphospho-[N-acetyl-alpha-D-glucosaminyl-(1->4)]-N-acetyl-alpha-D-muramoyl-L-alanyl-D-glutamyl-meso-2,6-diaminopimeloyl-D-alanyl-D-alanine + UDP + H(+) [RHEA:31227]
Other members. Genes: mviN (TOL2_C31630, K0NIS5), mviN (TOL2_C22610, K0NNS9)
